MapMan bin: Coenzyme metabolism > iron-sulfur cluster assembly machinery > cytosolic CIA system > transfer phase > assembly factor (MMS19)
Species: Chara braunii
Database: MapMan bin assignment (PLAZA 5.0)
Identifier: 7.11.3.2.3
Parent bin: Coenzyme metabolism > iron-sulfur cluster assembly machinery > cytosolic CIA system > transfer phase

Genes assigned to this bin (1):
- CBR_g26190
